AGORA2 Cardiobacterium hominis 612 ETAR 1001 5485 127101, a genome-scale metabolic model of Cardiobacterium hominis 612 ETAR 1001 5485 127101: subsystems with one or two reactions

Purine catabolism
- 5-amino-1-(5-phospho-D-ribosyl)imidazole-4-carboxylate + H+ -> 5-amino-1-(5-phospho-D-ribosyl)imidazole + CO2 in the cytosol. 5aizc decarboxylase (EC 4.1.1.21), encoded by (ADB55_RS01575 and ADB55_RS01570) or ADB55_RS01570 or ADB55_RS01575.
- Diphosphate + Xanthosine 5-phosphate <-> 5-Phospho-alpha-D-ribose 1-diphosphate + Xanthine in the cytosol. Xanthine phosphoribosyltransferase, reversible (EC 2.4.2.22, 2.4.2.8), encoded by ADB55_RS10025.

Fatty acid oxidation
- acyl carrier protein + Acetyl-CoA <-> Acetyl-ACP + CoA in the cytosol. Acetyl Coenzyme A Acp Transacylase (EC 2.3.1.38), encoded by ADB55_RS11510 and ADB55_RS11490.
- acyl carrier protein + Malonyl-CoA <-> CoA + Malonyl-[acyl-carrier protein] in the cytosol. Malonyl Coenzyme A-Acp Transacylase (EC 2.3.1.85), encoded by ADB55_RS11495.

Butanoate metabolism
- (R)-3-hydroxybutyrate + NAD+ <-> Acetoacetate + H+ + NADH in the cytosol. (R)-3-Hydroxybutanoate:NAD+ oxidoreductase (EC 1.1.1.30), encoded by ADB55_RS10550.

Biotin metabolism
- Holocarboxylase (biotin covalent bound to Lys residue of apoC) + ATP + Bicarbonate -> ADP + Carboxybiotin-carboxyl-carrier protein + H+ + phosphate in the cytosol. biotin-carboxyl-carrier-protein:carbon-dioxide ligase (ADP-forming), encoded by ADB55_RS04795 and unknown genes and ADB55_RS04790.
- S-Adenosyl-L-methionine + Dethiobiotin + Sulfur -> Biotin + 5-Deoxyadenosine + H+ + L-methionine in the cytosol. Biotin synthase (EC 2.8.1.6), encoded by ADB55_RS07920.

Benzoate degradation
- 2-Carboxy-2,5-dihydro-5-oxofuran-2-acetate + H+ -> 5-Oxo-4,5-dihydrofuran-2-acetate + CO2 in the cytosol. 4-carboxymuconolactone decarboxylase (EC 4.1.1.44), encoded by ADB55_RS02440.
- 5-Oxo-4,5-dihydrofuran-2-acetate + H2O -> 3-Oxoadipate + H+ in the cytosol. 3-oxoadipate enol-lactone hydrolase (EC 3.1.1.24), encoded by ADB55_RS08170.

Nucleotide sugar metabolism
- dTTP + D-Glucose 1-phosphate + H+ -> dTDP-glucose(2-) + Diphosphate in the cytosol. Glucose-1-Phosphate Thymidylyltransferase (EC 2.7.7.24), no gene assigned.
- dTDP-glucose(2-) -> dTDP-4-dehydro-6-deoxy-alpha-D-glucose(2-) + H2O in the cytosol. DTDPglucose 4, 6-Dehydratase (EC 4.2.1.46), no gene assigned.

Galactose metabolism
- D-Glucose 1-phosphate + H+ + UTP <-> Diphosphate + UDPglucose in the cytosol. UTP-Glucose-1-Phosphate Uridylyltransferase (EC 2.7.7.9), encoded by ADB55_RS06590.
- UDPglucose <-> UDP-D-galactose(2-) in the cytosol. UDPglucose 4-Epimerase (EC 5.1.3.2), encoded by ADB55_RS03275.

tRNA Charging
- L-Glutamyl-tRNA(Glu) + H+ + NADPH -> L-Glutamate 1-semialdehyde + NADP+ + tRNA (Glu) in the cytosol. glutamyl-tRNA reductase (EC 1.2.1.70), encoded by ADB55_RS02775.
- ATP + L-glutamate + tRNA (Glu) -> AMP + L-Glutamyl-tRNA(Glu) + Diphosphate in the cytosol. Glutamyl-tRNA synthetase (EC 6.1.1.17), encoded by ADB55_RS07820.

Miscellaneous
- CO2 + H2O <-> H+ + Bicarbonate in the cytosol. Carboxylic Acid Dissociation (EC 4.2.1.1), encoded by ADB55_RS05320 or ADB55_RS01885.

Oxidative phosphorylation
- H2O + Diphosphate -> H+ + 2 phosphate in the cytosol. Inorganic Diphosphatase (EC 3.6.1.1), encoded by ADB55_RS07395.

Others
- NADP+ + Protein dithiol <-> H+ + NADPH + Protein disulfide in the cytosol. NADPH protein-disulfide oxidoreductase, encoded by ADB55_RS04780.
- H2O + Peptide-L-methionine + Oxidized thioredoxin <-> Peptide-L-methionine (R)-S-oxide + Reduced thioredoxin in the cytosol. Peptide-methionine thioredoxin-disulfide S-oxidoreductase, encoded by ADB55_RS01310.

Plant polysaccharide degradation
- H2O + Raffinose -> D-Fructose + Melibiose in the cytosol. raffinose hydrolyzing enzyme (EC 3.2.1.26), encoded by ADB55_RS02920.

Lipoate metabolism
- ATP + Lipoate <-> lipoyl-AMP(1-) + Diphosphate in the cytosol. RE1944 (EC 2.3.1.65), encoded by ADB55_RS02715 or ADB55_RS04825.

ROS detoxification
- 2 H+ + 2 superoxide -> Hydrogen peroxide + O2 in the cytosol. Superoxide Dismutase (EC 1.15.1.1), encoded by ADB55_RS03270.
- Hydrogen peroxide + Reduced thioredoxin -> 2 H2O + Oxidized thioredoxin in the cytosol. hydrogen peroxide reductase (thioredoxin) (EC 1.11.1.7), encoded by ADB55_RS09220.

Drug metabolism
- 2 H+ [periplasm] + NADH [cytosol] + NADP+ [cytosol] -> 2 H+ [cytosol] + NAD+ [cytosol] + NADPH [cytosol]. NAD(P) transhydrogenase, periplasmatic (EC 1.6.1.1), no gene assigned.

Thiamine metabolism
- ATP + L-cysteine + 1-deoxy-D-xylulose 5-phosphate + L-tyrosine -> 4-Hydroxy-benzyl alcohol + 4-Methyl-5-(2-phosphoethyl)-thiazole + L-alanine + AMP + CO2 + H2O + H+ + Diphosphate in the cytosol. thiazole phosphate synthesis, encoded by unknown genes and ADB55_RS05465.
- ATP + Thiamin -> AMP + H+ + Thiamine diphosphate in the cytosol. Thiamin Pyrophosphokinase (Ec 2.7.6.2), encoded by ADB55_RS08750.

Tyrosine metabolism
- 2-Oxoglutarate + L-tyrosine <-> 3-(4-hydroxyphenyl)pyruvate + L-glutamate in the cytosol. Tyrosine Transaminase (EC 2.6.1.1, 2.6.1.5, 2.6.1.57, 2.6.1.9), encoded by ADB55_RS09115 or ADB55_RS07780.